Cellular respiration > oxidative phosphorylation > cytochrome c reductase complex > peptidase component MPP heterodimer > subunit beta
Medicago truncatula, MapMan bin assignment (PLAZA 5.0)

Identifier: 2.4.3.3.2
Parent bin: Cellular respiration > oxidative phosphorylation > cytochrome c reductase complex > peptidase component MPP heterodimer

Genes assigned to this bin (1):
- Medtr7g053330
